EMBL GEMs Virgibacillus alimentarius J18T: Exchange and demand reactions
Organism: Virgibacillus alimentarius J18T
162 reactions.

Boundary reactions, extracellular space, both ways: D-Glucose; H2O; 2',3'-Cyclic AMP; 2',3'-Cyclic CMP; 2',3'-Cyclic GMP; 2',3'-Cyclic UMP; Meso-2,6-Diaminoheptanedioate; 2-Dehydro-D-gluconate; H+; 2-Phosphoglycolate; L-Leucine; 3-Methylbutanoic acid; L-alanine-D-glutamate-meso-2,6-diaminoheptanedioate; L-Alanine; Chloride; L-alanine-D-glutamate-meso-2,6-diaminoheptanedioate-D-alanine; L Arabinitol; Acetoacetate; Acetaldehyde; Acetate; Choline; Phosphate; Riboflavin; R Acetoin; Adenosine; Ammonium; Adenine; 2-Oxoglutarate; L-Malate; D-Alanyl-D-alanine; D-Alanine; L-Glutamine; Glycine; L-Arginine; Allantoin; Cys-Gly; N-Acetyl-D-glucosamine(anhydrous)N-Acetylmuramic acid; Fe3+; L-Lysine; Ornithine; L-Aspartate; Potassium; L-Proline; Methanol; Butanesulfonate; Butyrate (n-C4:0); Benzyl alcohol; Benzoate; Calcium; 1,5-Diaminopentane; Catechol; Choline sulfate; Citrate; Magnesium; Mn2+; Co2+; Zinc; Succinate; Formate; Oxalate; CO2; L-Carnitine; Cytosine; Cu2+; Cu+; O2; L-Glutamate; Cytidine; Diacetyl; Deoxyadenosine; Decanoate (n-C10:0); Deoxycytidine; Dihydroxyacetone; D-Lactate; Dimethyl sulfide; Dimethyl sulfoxide; Deoxyribose; D-Serine; Deoxyuridine; Hexadecanoate (n-C16:0); Ethanolamine; Ethanesulfonate; Ethanesulfonate; Ethanol; H2; Fe2+; Enterochelin; Fe-enterobactin; Fumarate; D-Glucose 1-phosphate; Sn-Glycero-3-phosphoethanolamine; Glycerophosphoglycerol; Galactitol; D-Glucosamine; D-Glucuronate; Glycerol 3-phosphate; Glycine betaine; Glycolate; Glycerol; Guanosine; Guanine; Hydrogen sulfide; Protoheme; Hexanesulfonate; L-Histidine; 4-Hydroxyphenylacetate; Hypoxanthine; Taurine; L-Idonate; L-Isoleucine; Isethionic acid; Isethionate; L-Lactate; D-Malate; D-Mannose 1-phosphate; Two linked disacharide pentapeptide murein units (uncrosslinked, middle of chain); Two disacharide linked murein units, pentapeptide crosslinked tetrapeptide (A2pm->D-ala) (middle of chain); Two disacharide linked murein units, pentapeptide corsslinked tripeptide (A2pm->A2pm) (middle of chain); Three linked disacharide pentapeptide murein units (uncrosslinked, middle of chain); Three disacharide linked murein units (pentapeptide crosslinked tetrapeptide (A2pm->D-ala) tetrapeptide corsslinked tetrapeptide (A2pm->D-ala)) (middle of chain); Two disacharide linked murein units, tetrapeptide corsslinked tetrapeptide (A2pm->D-ala) (middle of chain); Three disacharide linked murein units (tetrapeptide crosslinked tetrapeptide (A2pm->D-ala) & tetrapeptide corsslinked tetrapeptide (A2pm->D-ala)) (middle of chain); Two linked disacharide pentapeptide and tetrapeptide murein units (uncrosslinked, middle of chain); Two linked disacharide tetrapeptide murein units (uncrosslinked, middle of chain); Two linked disacharide tetrapeptide and tripeptide murein units (uncrosslinked, middle of chain); Two linked disacharide pentapeptide and tripeptide murein units (uncrosslinked, middle of chain); Molybdate; Undecaprenyl-diphospho-N-acetylmuramoyl-(N-acetylglucosamine)-L-ala-D-glu-meso-2,6-diaminopimeloyl-D-ala-D-ala; Undecaprenyl diphosphate; Methanesulfonate; Nitrite; Nitrate; Nitric oxide; Uridine; Undecaprenyl diphosphate galactose-rhamnose-mannose-abequose-acetyl; Octanoate (n-C8:0); Phenylacetic acid; (R)-Pantothenate; Propionate (n-C3:0); Putrescine; Pyruvate; Sulfate; Urate; L-Valine; Spermidine; Urea; D-Ribose; Salmochelin-S4-Fe-III; Salmochelin-S4; Sulfur.

Boundary reactions, extracellular space, both ways: Sulfoacetate; L-tartrate; Thiamin; Thymidine; Toluene; Trehalose; Undecaprenyl phosphate; Uracil; Xanthine.

Boundary reactions, cytosol, leaves the system: 4-Hydroxy-benzyl alcohol; Bis-molybdopterin guanine dinucleotide; (2R,4S)-2-methyl-2,3,3,4-tetrahydroxytetrahydrofuran.